A KEGG organism pathway
Organism: Rahnella sikkimica (Prokaryotes > Bacteria > Enterobacteria > Rahnella)
Derived from the reference map by orthology, which does not show that the pathway is active here.

Genes
* BV494_17725: undecaprenyl-phosphate alpha-N-acetylglucosaminyl 1-phosphate transferase [K02851; EC 2.7.8.33, 2.7.8.35]
* BV494_17780: lipopolysaccharide N-acetylmannosaminouronosyltransferase [K02852; EC 2.4.1.180]
* BV494_17770: 4-alpha-L-fucosyltransferase [K12582; EC 2.4.1.325]
* BV494_17350: serine O-acetyltransferase [K00640; EC 2.3.1.30]

The pathway described above: Exopolysaccharide biosynthesis - Rahnella sikkimica
KEGG pathway rox00543
Class: Metabolism > Glycan biosynthesis and metabolism

Extracellular polysaccharides or exopolysaccharides (EPS) are diverse macromolecules synthesized by microorganisms and secreted into the surrounding environment. Major parts of biofilms for bacterial communities are formed by exopolysaccharides, such as colonic acid, alginate, Psl polysaccharide, poly-N-acetyl-glucosamine and vibrio polysaccharide. Other examples of EPSs include amylovoran and stewartan in plant-pathogenic bacteria, as well as industrially used xanthan.
